secondary metabolism > phenylpropanoids > unspecified
Eucalyptus grandis, MapMan bin assignment (MapMan 3, Phytozome 201)

Identifier: 16.2.99.1018
Parent bin: secondary metabolism > phenylpropanoids > unspecified

Genes assigned to this bin (1):
- 3,4,5-trimethoxycinnamate
